A KEGG organism pathway
Organism: Leptothrix cholodnii (Prokaryotes > Bacteria > Betaproteobacteria > Leptothrix)
Genes are placed on KEGG's reference pathway by orthology. The organism may not use every step.

## Reaction sequence 1
1) Phosphatidate => CDP-diacylglycerol. CTP + Phosphatidate <=> Diphosphate + CDP-diacylglycerol (R01799, EC 2.7.7.41). Catalysed by phosphatidate cytidylyltransferase: Lcho_2845.
2) CDP-diacylglycerol => Phosphatidylserine. CDP-diacylglycerol + L-Serine <=> CMP + Phosphatidylserine (R01800, EC 2.7.8.8). Catalysed by CDP-diacylglycerol---serine O-phosphatidyltransferase: Lcho_2890.
3) Phosphatidylserine => Phosphatidylethanolamine. Phosphatidylserine <=> Phosphatidylethanolamine + CO2 (R02055, EC 4.1.1.65). Catalysed by phosphatidylserine decarboxylase: Lcho_3604, Lcho_4251.

## Further reactions
* 1,2-Diacyl-sn-glycerol => Phosphatidate. ATP + 1,2-Diacyl-sn-glycerol <=> ADP + Phosphatidate (R02240, EC 2.7.1.107). Catalysed by diacylglycerol kinase (ATP): Lcho_2898.
* sn-Glycero-3-phosphocholine => sn-Glycerol 3-phosphate + Choline. sn-Glycero-3-phosphocholine + H2O <=> Choline + sn-Glycerol 3-phosphate (R01030, EC 3.1.4.46). Catalysed by glycerophosphoryl diester phosphodiesterase: Lcho_0749, Lcho_3369.
* sn-Glycerol 3-phosphate <=> Glycerone phosphate. sn-Glycerol 3-phosphate + NAD+ <=> Glycerone phosphate + NADH + H+ (R00842, EC 1.1.1.94). Catalysed by glycerol-3-phosphate dehydrogenase (NAD(P)+): Lcho_3814.
* 1-Acyl-sn-glycerol 3-phosphate => Phosphatidate. Phosphatidate + CoA <=> 1-Acyl-sn-glycerol 3-phosphate + Acyl-CoA (R02241, EC 2.3.1.51). Catalysed by 1-acyl-sn-glycerol-3-phosphate acyltransferase: Lcho_0213, Lcho_3957.
* sn-Glycerol 3-phosphate <=> Glycerone phosphate. sn-Glycerol 3-phosphate + NADP+ <=> Glycerone phosphate + NADPH + H+ (R00844, EC 1.1.1.94). Catalysed by glycerol-3-phosphate dehydrogenase (NAD(P)+): Lcho_3814.
* sn-Glycerol 3-phosphate <=> Glycerone phosphate. sn-Glycerol 3-phosphate + FAD <=> Glycerone phosphate + FADH2 (R00848, EC 1.1.5.3). Catalysed by glycerol-3-phosphate dehydrogenase: Lcho_3221; glycerol-3-phosphate dehydrogenase subunit C: Lcho_2673.
* sn-Glycerol 3-phosphate => 1-Acyl-sn-glycerol 3-phosphate. Acyl phosphate + sn-Glycerol 3-phosphate <=> 1-Acyl-sn-glycerol 3-phosphate + Orthophosphate (R12241, EC 2.3.1.275). Catalysed by acyl phosphate:glycerol-3-phosphate acyltransferase: Lcho_2586.
* Ethanolamine <=> Acetaldehyde. Ethanolamine <=> Acetaldehyde + Ammonia (R00749, EC 4.3.1.7). Catalysed by ethanolamine ammonia-lyase large subunit: Lcho_2801; ethanolamine ammonia-lyase small subunit: Lcho_2802.
* sn-Glycero-3-phosphoethanolamine => Ethanolamine + sn-Glycerol 3-phosphate. sn-Glycero-3-phosphoethanolamine + H2O <=> Ethanolamine + sn-Glycerol 3-phosphate (R01470, EC 3.1.4.46). Catalysed by glycerophosphoryl diester phosphodiesterase: Lcho_0749, Lcho_3369.
* CDP-diacylglycerol => Phosphatidylglycerophosphate. CDP-diacylglycerol + sn-Glycerol 3-phosphate <=> CMP + Phosphatidylglycerophosphate (R01801, EC 2.7.8.5). Catalysed by CDP-diacylglycerol---glycerol-3-phosphate 3-phosphatidyltransferase: Lcho_1931.
* Phosphatidylglycerophosphate => Phosphatidylglycerol. Phosphatidylglycerophosphate + H2O <=> Phosphatidylglycerol + Orthophosphate (R02029, EC 3.1.3.27). Catalysed by phosphatidylglycerophosphatase A: Lcho_3920.
* Phosphatidylglycerol => Cardiolipin. 2 Phosphatidylglycerol <=> Cardiolipin + Glycerol (R07390, EC 2.7.8.-). Catalysed by cardiolipin synthase A/B: Lcho_4017.

Name of this pathway: Glycerophospholipid metabolism - Leptothrix cholodnii
KEGG pathway lch00564
Class: Metabolism > Lipid metabolism

## Modules complete in this genome
* Phosphatidylethanolamine (PE) biosynthesis, PA => PS => PE (M00093)
